Chorismate biosynthesis in Streptomyces venezuelae

Class: Metabolic intermediate biosynthesis. Proteins placed by automatic annotation (unreviewed entries).

Sub-pathway: chorismate from D-erythrose 4-phosphate and phosphoenolpyruvate
Step 1 of 7: 3-deoxy-7-phosphoheptulonate synthase (EC 2.5.1.54). Genes: ORFIV (Q6L8Q2), DEJ47_00495 (A0A5P2B3G1), DEJ47_09675 (A0A5P2B8V4)
  D-erythrose 4-phosphate + phosphoenolpyruvate + H2O = 7-phospho-2-dehydro-3-deoxy-D-arabino-heptonate + phosphate [RHEA:14717]
Step 2 of 7: 3-dehydroquinate synthase (EC 4.2.3.4). Genes: aroB (DEJ47_05915, A0A5P2BCM2)
  7-phospho-2-dehydro-3-deoxy-D-arabino-heptonate = 3-dehydroquinate + phosphate [RHEA:21968]
Step 3 of 7: 3-dehydroquinate dehydratase (EC 4.2.1.10). Genes: aroQ (DEJ47_08725, A0A5P2B7T1)
  3-dehydroquinate = 3-dehydroshikimate + H2O [RHEA:21096]
Step 5 of 7: shikimate kinase (EC 2.7.1.71). Genes: aroK (DEJ47_05920, A0A5P2B845)
  shikimate + ATP = 3-phosphoshikimate + ADP + H(+) [RHEA:13121]
Step 6 of 7: 3-phosphoshikimate 1-carboxyvinyltransferase (EC 2.5.1.19). Genes: aroA (DEJ47_25695, A0A5P2BI21), aroA (DEJ47_31435, A0A5P2BN57)
  3-phosphoshikimate + phosphoenolpyruvate = 5-O-(1-carboxyvinyl)-3-phosphoshikimate + phosphate [RHEA:21256]
Step 7 of 7: chorismate synthase (EC 4.2.3.5). Genes: aroC (DEJ47_05925, A0A5P2BA37), aroC (DEJ47_31440, A0A5P2BKU6)
  5-O-(1-carboxyvinyl)-3-phosphoshikimate = chorismate + phosphate [RHEA:21020]
